# Amino acid metabolism > biosynthesis > glutamate family > glutamate-derived amino acids > gamma-aminobutyrate (GABA) > glutamate decarboxylase

Organism: Davidia involucrata
Source: MapMan bin assignment (PLAZA 5.0)

Genes assigned to this bin (4):
- Dinv01910
- Dinv07028
- Dinv19072
- Dinv28233

Identifier: 4.1.1.1.3.1
Parent bin: Amino acid metabolism > biosynthesis > glutamate family > glutamate-derived amino acids > gamma-aminobutyrate (GABA)
